Organism: Panicum hallii
Source: MapMan bin assignment (PLAZA 5.0)

Biosynthesis (2):
Pahal.1G305300, Pahal.2G059900

MapMan bin: Cell wall organisation > pectin > xylogalacturonan
Identifier: 21.3.4
Parent bin: Cell wall organisation > pectin
Child terms with annotated genes: Cell wall organisation > pectin > xylogalacturonan > biosynthesis (2)
